Pathway: Autophagy - other - Podospora pseudoanserina
KEGG pathway ppsa04136
Organism: Podospora pseudoanserina (Eukaryotes > Fungi > Ascomycetes > Sordariomycetes)
Projected from a reference pathway through KEGG orthologs, so not all of it need apply to this organism.
Class: Cellular Processes > Transport and catabolism

Autophagy is a degradative pathway for the removal of cytoplasmic materials in eukaryotic cells, and is characterized by the formation of a double-membrane structure called the autophagosome, either in a housekeeping capacity or during stress and senescence. The process of autophagy could be divided into several stages: induction, vesicle nucleation, elongation and closure, and fusion and digestion. Most essential autophagic machineries are conserved throughout eukaryotes (see map04140 for animals and map04138 for fungi). This map is for other eukaryotes including plants and protists, where autophagy related genes (ATGs) play similar roles in the life cycle. However, autophagy has been relatively less studied in lower eukaryotes.

Interactions and regulation (reference wiring, genes placed by orthology)
* Key: -> activation, -| inhibition, => induced expression, =| repressed expression, --- binding, -+- dissociation, ..> indirect effect, -/- lost interaction, ... state change.
* KOG1 --- TOR1
* TOR1 --- LST8
* the complex of KOG1 + TOR1 + LST8 -| the complex of ATG1 + ATG13 + ATG11 + QC764_708090 [ATG101] (phosphorylation)
* the complex of KOG1 + TOR1 + LST8 -> TAP42
* TAP42 -> PPH1
* PPH1 -| the complex of ATG1 + ATG13 + ATG11 + QC764_708090 [ATG101] (dephosphorylation)
* ATG1 -> ATG13
* ATG13 --- QC764_708090 [ATG101]; ATG11
* ATG11 --- QC764_708090 [ATG101]
* VPS34 -> 1-Phosphatidyl-D-myo-inositol (phosphorylation)
* ATG5 --- atg12
* the complex of atg12 + ATG5 -> ATG8 (indirect effect)
* the complex of atg12 + ATG5 -> ATG3
* ATG3 -> ATG8
* ATG4 -> ATG8
* ATG4 -| the complex of ATG8 + Phosphatidylethanolamine
* ATG7 -> atg12; ATG8

Genes
* KOG1 (QC764_114810): Target of rapamycin complex 1 subunit kog1 [K07204]
* TOR1 (QC764_409630): phosphatidylinositol kinase-related protein kinase tor1 [K07203; EC 2.7.11.1]
* LST8 (QC764_212360): TOR complex subunit lst8 [K08266]
* ATG1 (QC764_710890): Serine/threonine-protein kinase [K08269; EC 2.7.11.1]
* ATG13 (QC764_001500): autophagy protein 13 [K08331]
* QC764_708090: uncharacterized protein [K19730]
* ATG11 (QC764_114210): oligomeric, coiled-coil, peripheral membrane protein [K08330]
* TAP42 (QC764_606130): Type 2A phosphatase-associated protein 42 [K17606]
* PPH1 (QC764_601940): Serine/threonine-protein phosphatase PP2A catalytic subunit [K04382; EC 3.1.3.16]
* ATG9 (QC764_505550): autophagy protein atg9 [K17907]
* ATG2 (QC764_212950): autophagy-related protein 2 [K17906]
* ATG18 (QC764_603970): autophagy protein [K17908]
* atg6 (QC764_111020): Vacuolar protein sorting-associated protein atg6 [K08334]
* VPS34 (QC764_120030): Phosphatidylinositol (PI) 3-kinase [K00914; EC 2.7.1.137]
* VPS15 (QC764_601830): Serine/threonine-protein kinase [K08333; EC 2.7.11.1]
* atg12 (QC764_407460): Ubiquitin-like protein [K08336]
* ATG5 (QC764_200160): autophagy protein 5 [K08339]
* ATG7 (QC764_201770): Autophagy protein 7 [K08337]
* ATG3 (QC764_120610): E2-like enzyme [K08343]
* ATG8 (QC764_305250): ubiquitin-like protein atg8 [K08341]
* ATG4 (QC764_505430): Cysteine protease atg4 [K08342; EC 3.4.22.-]
